Nicotinate and nicotinamide metabolism - Chroococcidiopsis thermalis
KEGG pathway cthe00760
Organism: Chroococcidiopsis thermalis (Prokaryotes > Bacteria > Cyanobacteriota > Chroococcidiopsis)
Genes are placed on KEGG's reference pathway by orthology. The organism may not use every step.
Class: Metabolism > Metabolism of cofactors and vitamins

## NAD biosynthesis, aspartate => quinolinate => NAD (module M00115, complete in this genome)
(1) L-Aspartate => Iminoaspartate. L-Aspartate + Oxygen <=> Iminoaspartate + Hydrogen peroxide (R00481, EC 1.4.3.16). Catalysed by L-aspartate oxidase: Chro_3497.
(2) Iminoaspartate => Quinolinate. Quinolinate + 2 H2O + Orthophosphate <=> Iminoaspartate + Glycerone phosphate (R04292, EC 2.5.1.72). Catalysed by quinolinate synthase: Chro_5492.
(3) Quinolinate => Nicotinate D-ribonucleotide. Nicotinate D-ribonucleotide + Diphosphate + CO2 <=> Quinolinate + 5-Phospho-alpha-D-ribose 1-diphosphate (R03348, EC 2.4.2.19). Catalysed by nicotinate-nucleotide pyrophosphorylase (carboxylating): Chro_5597.
(4) Nicotinate D-ribonucleotide <=> Deamino-NAD+. ATP + Nicotinate D-ribonucleotide <=> Diphosphate + Deamino-NAD+ (R03005, EC 2.7.7.18). Catalysed by nicotinate-nucleotide adenylyltransferase: Chro_0045, Chro_4725.
(5) Deamino-NAD+ => NAD+. ATP + Deamino-NAD+ + L-Glutamine + H2O <=> AMP + Diphosphate + NAD+ + L-Glutamate (R00257, EC 6.3.5.1). Catalysed by NAD+ synthase (glutamine-hydrolysing): Chro_0041.

## Further reactions
- Succinate semialdehyde => Succinate. Succinate semialdehyde + NAD+ + H2O <=> Succinate + NADH + H+ (R00713, EC 1.2.1.16). Catalysed by succinate-semialdehyde dehydrogenase / glutarate-semialdehyde dehydrogenase: Chro_1899.
- Succinate semialdehyde => Succinate. Succinate semialdehyde + NADP+ + H2O <=> Succinate + NADPH + H+ (R00714, EC 1.2.1.16, 1.2.1.79). Catalysed by succinate-semialdehyde dehydrogenase / glutarate-semialdehyde dehydrogenase: Chro_1899.
- Nicotinate D-ribonucleotide <=> Nicotinate. Nicotinate D-ribonucleotide + Diphosphate + ADP + Orthophosphate <=> Nicotinate + 5-Phospho-alpha-D-ribose 1-diphosphate + ATP + H2O + H+ (R01724, EC 6.3.4.21). Catalysed by nicotinate phosphoribosyltransferase: Chro_0046.
- Nicotinate D-ribonucleotide => Nicotinate D-ribonucleoside. Nicotinate D-ribonucleotide + H2O <=> Nicotinate D-ribonucleoside + Orthophosphate (R03346, EC 3.1.3.5). Catalysed by 5'/3'-nucleotidase: Chro_2065, Chro_2965; 5'-nucleotidase / UDP-sugar diphosphatase: Chro_2394.
- Deamino-NAD+ => Nicotinate D-ribonucleotide. Deamino-NAD+ + H2O <=> AMP + Nicotinate D-ribonucleotide (R03004, EC 3.6.1.22). Catalysed by NAD+ diphosphatase: Chro_5489.
- NAD+ => Nicotinamide D-ribonucleotide. NAD+ + H2O <=> AMP + Nicotinamide D-ribonucleotide (R00103, EC 3.6.1.22). Catalysed by NAD+ diphosphatase: Chro_5489.
- Nicotinamide D-ribonucleotide <=> NAD+. ATP + Nicotinamide D-ribonucleotide <=> Diphosphate + NAD+ (R00137, EC 2.7.7.18). Catalysed by nicotinate-nucleotide adenylyltransferase: Chro_0045, Chro_4725.
- NAD+ => NADP+. ATP + NAD+ <=> ADP + NADP+ (R00104, EC 2.7.1.23). Catalysed by NAD+ kinase: Chro_2048, Chro_2249.
- NAD+ <=> NADP+. NADPH + NAD+ + H+ <=> NADP+ + NADH + H+ (R13176, EC 7.1.1.1). Catalysed by proton-translocating NAD(P)+ transhydrogenase subunit alpha: Chro_0263, Chro_0264; proton-translocating NAD(P)+ transhydrogenase subunit beta: Chro_0265.
- Nicotinamide D-ribonucleotide => Nicotinamide-beta-riboside. Nicotinamide D-ribonucleotide + H2O <=> Nicotinamide-beta-riboside + Orthophosphate (R02323, EC 3.1.3.5). Catalysed by 5'/3'-nucleotidase: Chro_2065, Chro_2965; 5'-nucleotidase / UDP-sugar diphosphatase: Chro_2394.

## Compounds on the reference map, across all species
NAD+; NADP+; Pyruvate; Succinate; L-Aspartate; Glycerone phosphate; Fumarate; Nicotinamide; Propanoate; Succinate semialdehyde; Nicotinate; 4-Aminobutanoate; Nicotinamide D-ribonucleotide; Nicotine; Deamino-NAD+; 2,3-Dimethylmaleate; 6-Hydroxynicotinate; (S)-6-Hydroxynicotine; 2,5-Dihydroxypyridine; Nicotinate D-ribonucleotide; 6-Hydroxypseudooxynicotine; Maleic acid; Maleamate; Methylitaconate; 1-Methylnicotinamide; 2-Methyleneglutarate; (R)-6-Hydroxynicotine; 2,6-Dihydroxypyridine; Nicotinamide-beta-riboside; 2,3,6-Trihydroxypyridine; (2R,3S)-2,3-Dimethylmalate; Quinolinate; 6-Oxo-1,4,5,6-tetrahydronicotinate; Nicotinurate; Iminoaspartate; Nicotinate D-ribonucleoside; N1-Methyl-2-pyridone-5-carboxamide; N1-Methyl-4-pyridone-5-carboxamide; 1-Methylpyrrolinium; 2,6-Dihydroxynicotinate; 2,6-Dihydroxypseudooxynicotine; 4-Methylaminobutyrate; 2,6-Dihydroxy-N-methylmyosmine; Blue pigment; 2-Formylglutarate; (R)-Nicotine; (S)-2-(Hydroxymethyl)glutarate; N-Formylmaleamic acid; 4-Oxo-1-(3-pyridyl)-1-butanone; 3-Succinoylpyridine; 6-Hydroxy-3-succinoylpyridine; Pseudooxynicotine; 3,3'-Bipyridine-2,2',5,5',6,6'-hexol; 5-(N-Methyl-4,5-dihydro-1H-pyrrol-2-yl)pyridin-2-ol; N-Methylmyosmine

## Modules complete in this genome
- NAD biosynthesis, aspartate => quinolinate => NAD (M00115)

## Related pathways
- Citrate cycle (TCA cycle); Alanine, aspartate and glutamate metabolism; Tryptophan metabolism; Pyruvate metabolism; C5-Branched dibasic acid metabolism
